# Thecc1EG030445 targets

Organism: Theobroma cacao
Source: PlantRegMap
Method: promoter scan with the factor's binding motif, no further support

Genes with the motif in their promoter (403):
Thecc1EG000125, Thecc1EG000158, Thecc1EG000222, Thecc1EG000257, Thecc1EG000335, Thecc1EG000336, Thecc1EG000363, Thecc1EG000369, Thecc1EG000374, Thecc1EG000465, Thecc1EG000542, Thecc1EG000810, Thecc1EG000850, Thecc1EG001008, Thecc1EG001200, Thecc1EG001226, Thecc1EG001243, Thecc1EG001315, Thecc1EG001451, Thecc1EG001466, Thecc1EG001534, Thecc1EG001606, Thecc1EG001799, Thecc1EG001804, Thecc1EG001815,
Thecc1EG001848, Thecc1EG002172, Thecc1EG002293, Thecc1EG002303, Thecc1EG002325, Thecc1EG002332, Thecc1EG002333, Thecc1EG002410, Thecc1EG002597, Thecc1EG003038, Thecc1EG003087, Thecc1EG003130, Thecc1EG003445, Thecc1EG003734, Thecc1EG003962, Thecc1EG004002, Thecc1EG004023, Thecc1EG004024, Thecc1EG004304, Thecc1EG004399, Thecc1EG004825, Thecc1EG004894, Thecc1EG004976, Thecc1EG005027, Thecc1EG005112,
Thecc1EG005114, Thecc1EG005152, Thecc1EG005230, Thecc1EG005244, Thecc1EG005262, Thecc1EG005357, Thecc1EG005373, Thecc1EG005422, Thecc1EG005437, Thecc1EG005464, Thecc1EG005556, Thecc1EG005557, Thecc1EG005640, Thecc1EG005689, Thecc1EG005711, Thecc1EG005727, Thecc1EG005799, Thecc1EG006048, Thecc1EG006072, Thecc1EG006191, Thecc1EG006292, Thecc1EG006345, Thecc1EG006514, Thecc1EG006578, Thecc1EG006579,
Thecc1EG006626, Thecc1EG006696, Thecc1EG006799, Thecc1EG006808, Thecc1EG006818, Thecc1EG006958, Thecc1EG006960, Thecc1EG006993, Thecc1EG007057, Thecc1EG007216, Thecc1EG007259, Thecc1EG007262, Thecc1EG007402, Thecc1EG007544, Thecc1EG007619, Thecc1EG007621, Thecc1EG007743, Thecc1EG007777, Thecc1EG007912, Thecc1EG007949, Thecc1EG008069, Thecc1EG008141, Thecc1EG008233, Thecc1EG008423, Thecc1EG008886,
Thecc1EG009244, Thecc1EG010028, Thecc1EG010364, Thecc1EG010561, Thecc1EG010706, Thecc1EG010785, Thecc1EG010796, Thecc1EG010981, Thecc1EG010996, Thecc1EG011459, Thecc1EG011715, Thecc1EG011759, Thecc1EG011951, Thecc1EG012110, Thecc1EG012115, Thecc1EG012152, Thecc1EG012170, Thecc1EG012280, Thecc1EG012292, Thecc1EG012354, Thecc1EG012388, Thecc1EG012389, Thecc1EG012503, Thecc1EG012560, Thecc1EG012576,
Thecc1EG012713, Thecc1EG013026, Thecc1EG013596, Thecc1EG013872, Thecc1EG014592, Thecc1EG014697, Thecc1EG014861, Thecc1EG015109, Thecc1EG015337, Thecc1EG015443, Thecc1EG015452, Thecc1EG015471, Thecc1EG015475, Thecc1EG015701, Thecc1EG015702, Thecc1EG015747, Thecc1EG015777, Thecc1EG015891, Thecc1EG015982, Thecc1EG016030, Thecc1EG016210, Thecc1EG016270, Thecc1EG016357, Thecc1EG016367, Thecc1EG016457,
Thecc1EG016470, Thecc1EG016561, Thecc1EG016740, Thecc1EG016794, Thecc1EG016802, Thecc1EG016814, Thecc1EG016967, Thecc1EG017075, Thecc1EG017080, Thecc1EG017111, Thecc1EG017112, Thecc1EG017263, Thecc1EG017280, Thecc1EG017367, Thecc1EG017428, Thecc1EG017459, Thecc1EG017539, Thecc1EG018322, Thecc1EG018572, Thecc1EG018741, Thecc1EG018835, Thecc1EG019050, Thecc1EG019345, Thecc1EG019369, Thecc1EG019540,
Thecc1EG019641, Thecc1EG019642, Thecc1EG019672, Thecc1EG019935, Thecc1EG020098, Thecc1EG020118, Thecc1EG020306, Thecc1EG020378, Thecc1EG020424, Thecc1EG020535, Thecc1EG020538, Thecc1EG020583, Thecc1EG020584, Thecc1EG020608, Thecc1EG020616, Thecc1EG020887, Thecc1EG020962, Thecc1EG021101, Thecc1EG021180, Thecc1EG021320, Thecc1EG021337, Thecc1EG021356, Thecc1EG021357, Thecc1EG021432, Thecc1EG021471,
Thecc1EG021525, Thecc1EG021526, Thecc1EG021561, Thecc1EG021767, Thecc1EG021796, Thecc1EG021923, Thecc1EG021962, Thecc1EG022034, Thecc1EG022097, Thecc1EG022199, Thecc1EG022235, Thecc1EG022593, Thecc1EG023404, Thecc1EG023763, Thecc1EG023881, Thecc1EG024659, Thecc1EG024695, Thecc1EG024837, Thecc1EG024908, Thecc1EG024946, Thecc1EG024949, Thecc1EG024953, Thecc1EG025030, Thecc1EG025031, Thecc1EG025096,
Thecc1EG025469, Thecc1EG025530, Thecc1EG025532, Thecc1EG025587, Thecc1EG025639, Thecc1EG025713, Thecc1EG025757, Thecc1EG025891, Thecc1EG025996, Thecc1EG026016, Thecc1EG026278, Thecc1EG026622, Thecc1EG026644, Thecc1EG026966, Thecc1EG026979, Thecc1EG027129, Thecc1EG027192, Thecc1EG027482, Thecc1EG027719, Thecc1EG027730, Thecc1EG027786, Thecc1EG028012, Thecc1EG028275, Thecc1EG028421, Thecc1EG028636,
Thecc1EG028855, Thecc1EG028980, Thecc1EG028994, Thecc1EG029065, Thecc1EG029082, Thecc1EG029083, Thecc1EG029087, Thecc1EG029197, Thecc1EG029198, Thecc1EG029251, Thecc1EG029419, Thecc1EG029490, Thecc1EG029506, Thecc1EG029754, Thecc1EG029975, Thecc1EG029990, Thecc1EG029991, Thecc1EG030011, Thecc1EG030041, Thecc1EG030072, Thecc1EG030377, Thecc1EG030441, Thecc1EG030515, Thecc1EG030595, Thecc1EG030706,
Thecc1EG030717, Thecc1EG031055, Thecc1EG031250, Thecc1EG031303, Thecc1EG031448, Thecc1EG031570, Thecc1EG031607, Thecc1EG031634, Thecc1EG031710, Thecc1EG031715, Thecc1EG031716, Thecc1EG031725, Thecc1EG031729, Thecc1EG031739, Thecc1EG031764, Thecc1EG031850, Thecc1EG031853, Thecc1EG031860, Thecc1EG031863, Thecc1EG032001, Thecc1EG032055, Thecc1EG032187, Thecc1EG032360, Thecc1EG032361, Thecc1EG033316,
Thecc1EG033453, Thecc1EG033496, Thecc1EG033500, Thecc1EG033509, Thecc1EG033511, Thecc1EG033763, Thecc1EG033893, Thecc1EG034022, Thecc1EG034049, Thecc1EG034050, Thecc1EG034188, Thecc1EG034254, Thecc1EG034271, Thecc1EG034337, Thecc1EG034342, Thecc1EG034348, Thecc1EG034351, Thecc1EG034404, Thecc1EG034423, Thecc1EG034462, Thecc1EG034596, Thecc1EG034696, Thecc1EG034776, Thecc1EG034855, Thecc1EG034955,
Thecc1EG035176, Thecc1EG035320, Thecc1EG035329, Thecc1EG035714, Thecc1EG036025, Thecc1EG036408, Thecc1EG036409, Thecc1EG036577, Thecc1EG036580, Thecc1EG036854, Thecc1EG036916, Thecc1EG036929, Thecc1EG036930, Thecc1EG037235, Thecc1EG037370, Thecc1EG037389, Thecc1EG037411, Thecc1EG037570, Thecc1EG037589, Thecc1EG037623, Thecc1EG037625, Thecc1EG037816, Thecc1EG037922, Thecc1EG037992, Thecc1EG038016,
Thecc1EG038327, Thecc1EG038478, Thecc1EG038487, Thecc1EG038806, Thecc1EG039087, Thecc1EG039576, Thecc1EG040352, Thecc1EG040599, Thecc1EG041010, Thecc1EG041024, Thecc1EG041097, Thecc1EG041223, Thecc1EG041269, Thecc1EG041339, Thecc1EG041356, Thecc1EG041501, Thecc1EG041578, Thecc1EG041645, Thecc1EG041647, Thecc1EG041737, Thecc1EG041745, Thecc1EG041872, Thecc1EG042008, Thecc1EG042130, Thecc1EG042188,
Thecc1EG042221, Thecc1EG042320, Thecc1EG042322, Thecc1EG042410, Thecc1EG042651, Thecc1EG042697, Thecc1EG042933, Thecc1EG043000, Thecc1EG043051, Thecc1EG043130, Thecc1EG043418, Thecc1EG043498, Thecc1EG043653, Thecc1EG043681, Thecc1EG044791, Thecc1EG045247, Thecc1EG045502, Thecc1EG045565, Thecc1EG045598, Thecc1EG045599, Thecc1EG046250, Thecc1EG046719, Thecc1EG046747, Thecc1EG046785, Thecc1EG046863,
Thecc1EG046889, Thecc1EG046941, Thecc1EG047035
